Secondary metabolism > phenolics > flavonoid biosynthesis > flavonol glycosides
Brassica oleracea, MapMan bin assignment (PLAZA 5.0)

Identifier: 9.2.2.7
Parent bin: Secondary metabolism > phenolics > flavonoid biosynthesis
Child terms with annotated genes: Secondary metabolism > phenolics > flavonoid biosynthesis > flavonol glycosides > flavonol 3-O-glycosyltransferase (8); Secondary metabolism > phenolics > flavonoid biosynthesis > flavonol glycosides > flavonol-3-O-rhamnosyltransferase (1); Secondary metabolism > phenolics > flavonoid biosynthesis > flavonol glycosides > flavonol-3-O-glycoside rhamnosyltransferase (5)

Secondary metabolism > phenolics > flavonoid biosynthesis > flavonol glycosides > flavonol 3-O-glycosyltransferase (8):
BolC1t00455H, BolC7t41252H, BolC1t00454H, BolC1t00456H, BolC3t20890H, BolC3t17930H, BolC3t20891H, BolC3t20892H

Secondary metabolism > phenolics > flavonoid biosynthesis > flavonol glycosides > flavonol-3-O-rhamnosyltransferase (1):
BolC2t06788H

Secondary metabolism > phenolics > flavonoid biosynthesis > flavonol glycosides > flavonol-3-O-glycoside rhamnosyltransferase (5):
- BolC3t21316H
- BolC4t27819H
- BolC6t35756H
- BolC6t35757H
- BolC6t38491H
